A KEGG organism pathway
Organism: Mycobacterium kokjensenii (Prokaryotes > Bacteria > Actinomycetota > Mycolicibacter)
Derived from the reference map by orthology, which does not show that the pathway is active here.
Only part of this genome's gene assignments is listed here.

Reactions
  (R)-2-Methylmalate <=> 2-Methylmaleate. (R)-2-Methylmalate <=> 2-Methylmaleate + H2O (R03896, EC 4.2.1.35). Catalysed by 3-isopropylmalate/(R)-2-methylmalate dehydratase large subunit: leuC (MU0083_002508); 3-isopropylmalate/(R)-2-methylmalate dehydratase small subunit: leuD (MU0083_002507).
  2-Methylmaleate <=> D-erythro-3-Methylmalate. 2-Methylmaleate + H2O <=> D-erythro-3-Methylmalate (R03898, EC 4.2.1.35). Catalysed by 3-isopropylmalate/(R)-2-methylmalate dehydratase large subunit: leuC; 3-isopropylmalate/(R)-2-methylmalate dehydratase small subunit: leuD.
  Pyruvate => (S)-2-Acetolactate. (S)-2-Acetolactate + CO2 <=> 2 Pyruvate (R00226, EC 2.2.1.6). Catalysed by acetolactate synthase I/III small subunit: ilvN (MU0083_002527).
  Itaconate <=> Itaconyl-CoA. ATP + Itaconate + CoA <=> ADP + Orthophosphate + Itaconyl-CoA (R02404, EC 6.2.1.5). Catalysed by succinyl-CoA synthetase alpha subunit: sucD (MU0083_000842); succinyl-CoA synthetase beta subunit: sucC (MU0083_000841).

This pathway is C5-Branched dibasic acid metabolism - Mycobacterium kokjensenii.
KEGG pathway mkk00660
Class: Metabolism > Carbohydrate metabolism
